Organism: Mus caroli. Proteins placed by automatic annotation (unreviewed entries).

Sub-pathway: phosphatidylethanolamine from CDP-diacylglycerol
Step 2 of 2: phosphatidylserine decarboxylase (EC 4.1.1.65). Genes: Pisd (A0A6P5PNV3)
  a 1,2-diacyl-sn-glycero-3-phospho-L-serine + H(+) = a 1,2-diacyl-sn-glycero-3-phosphoethanolamine + CO2 [RHEA:20828]

Not placed at a step:
Other members. Genes: LOC110283893 (A0A6P7QFA6), Pcyt2 (A0A6P7RGW7)

Pathway: phosphatidylethanolamine biosynthesis (phospholipid metabolism) in Mus caroli.
